Protoporphyrin-IX biosynthesis in Paenimyroides tangerinum

Class: Porphyrin-containing compound metabolism. Proteins placed by automatic annotation (unreviewed entries).

Sub-pathway: 5-aminolevulinate from L-glutamyl-tRNA(Glu)
Step 1 of 2: glutamyl-tRNA reductase (EC 1.2.1.70). Genes: hemA (EG240_03000, A0A3P3WI09)
  (S)-4-amino-5-oxopentanoate + tRNA(Glu) + NADP(+) = L-glutamyl-tRNA(Glu) + NADPH + H(+) [RHEA:12344]
Step 2 of 2: glutamate-1-semialdehyde 2,1-aminomutase (EC 5.4.3.8). Genes: hemL (EG240_01025, A0A3P3WF96)
  (S)-4-amino-5-oxopentanoate = 5-aminolevulinate [RHEA:14265]

Sub-pathway: coproporphyrinogen-III from 5-aminolevulinate
Step 1 of 4: porphobilinogen synthase (EC 4.2.1.24). Genes: hemB (EG240_02955, A0A3P3WCH8)
  2 5-aminolevulinate = porphobilinogen + 2 H2O + H(+) [RHEA:24064]
Step 4 of 4: uroporphyrinogen decarboxylase (EC 4.1.1.37). Genes: hemE (EG240_02985, A0A3P3WBG1)
  uroporphyrinogen III + 4 H(+) = coproporphyrinogen III + 4 CO2 [RHEA:19865]

Sub-pathway: protoporphyrinogen-IX from coproporphyrinogen-III (AdoMet route)
Step 1 of 1: coproporphyrinogen dehydrogenase (EC 1.3.98.3). Genes: hemN (EG240_02555, A0A3P3WDF8)
  coproporphyrinogen III + 2 S-adenosyl-L-methionine = protoporphyrinogen IX + 2 5'-deoxyadenosine + 2 L-methionine + 2 CO2 [RHEA:15425]

Sub-pathway: protoporphyrin-IX from protoporphyrinogen-IX
Step 1 of 1. Genes: EG240_03015 (A0A3P3WE92)
  protoporphyrinogen IX + 3 A = protoporphyrin IX + 3 AH2 [RHEA:62000]
